AGORA2 Serratia fonticola RB 25: Heme synthesis
Organism: Serratia fonticola RB 25
9 reactions and 8 genes.

reaction | equation | compartment | EC | gene rule | PMID
Ferrochelatase, Cytosol | Fe2+ + Protoporphyrin -> 2 H+ + Protoheme | cytosol | - | g.214943.CDS.3659 | -
Heme O synthase | Farnesyl diphosphate + H2O + Protoheme -> Heme O + Diphosphate | cytosol | 2.5.1.- | g.214943.CDS.3671 | -
glutamate-1-semialdehyde aminotransferase | L-Glutamate 1-semialdehyde <-> 5-Amino-4-oxopentanoate | cytosol | 5.4.3.8 | g.214943.CDS.3967 | -
Porphobilinogen Synthase | 2 5-Amino-4-oxopentanoate -> 2 H2O + H+ + Porphobilinogen | cytosol | 4.2.1.24 | g.214943.CDS.2607 | -
Hydroxymethylbilane Synthase | H2O + 4 Porphobilinogen -> Hydroxymethylbilane + 4 Ammonium | cytosol | 2.5.1.61, 4.3.1.8 | g.214943.CDS.2232 | -
Uroporphyrinogen-Iii Synthase | Hydroxymethylbilane -> H2O + Uroporphyrinogen III | cytosol | 4.2.1.75 | g.214943.CDS.2507 | -
Uroporphyrinogen Decarboxylase (Uroporphyrinogen Iii) | 4 H+ + Uroporphyrinogen III -> 4 CO2 + Coproporphyrinogen III | cytosol | 4.1.1.37 | g.214943.CDS.2165 | -
Coproporphyrinogen Oxidase (O2 Required) | Coproporphyrinogen III + 2 H+ + O2 -> 2 CO2 + 2 H2O + Protoporphyrinogen IX | cytosol | 1.3.3.3 | g.214943.CDS.720 | -
uroporphyrinogen decarboxylase (uroporphyrinogen I) | UroporphyrinogenI + 4 H+ -> 4 CO2 + Coproporphyrinogen I | cytosol | 4.1.1.37 | g.214943.CDS.2165 | -

Genes: g.214943.CDS.720, g.214943.CDS.3659, g.214943.CDS.3967, g.214943.CDS.3671, g.214943.CDS.2232, g.214943.CDS.2607, g.214943.CDS.2507, g.214943.CDS.2165